Clusters of the STRING functional association network
Organism: Macaca mulatta

Mixed, incl. Coiled-coil domain-containing protein 28, and Domain of unknown function DUF4683: CCDC28A, C4H6orf118, AHDC1, CCDC17, C2orf50
Mixed, incl. FLYWCH-type zinc finger-containing protein, and HotDog domain superfamily: TMEM245, TMEM220, THEM6, KIAA1522, FLYWCH2
Histone locus body, and Histone reader activity: TONSL, ICE2, ICE1, ZC3H8, MMS22L
ENV polyprotein (coat polyprotein), and Retrovirus capsid, C-terminal: SAMD15, ZNF107, C14orf178, ERVMER34-1, MFSD2A, IVNS1ABP, SERPINB10, CCDC7, TEDDM1, ZNF273, envV1, PNMA6F, ERVFRD-1, CCSER2, VWA8, ENSMMUP00000061661, SBK2, ENSMMUP00000061887, ENSMMUP00000062128, ENSMMUP00000062295, ENSMMUP00000062833, ENSMMUP00000063106, ENSMMUP00000063593, AEN, ENSMMUP00000064261, ENSMMUP00000064810, ENSMMUP00000065770, LINC00514, ENSMMUP00000066811, ENSMMUP00000067085, ENSMMUP00000067400, ENSMMUP00000067454, ENSMMUP00000068488, ENSMMUP00000070244, ENSMMUP00000070463, CEACAM20, ENSMMUP00000070597, ENSMMUP00000070698, ENSMMUP00000070828, ENSMMUP00000071230, ENSMMUP00000071260, ENSMMUP00000072019, ENSMMUP00000072449, ENSMMUP00000072867, ENSMMUP00000073847, ENSMMUP00000075116, ENSMMUP00000075362, ENSMMUP00000075482, ENSMMUP00000075493, ENSMMUP00000076173, ENSMMUP00000076261, ENSMMUP00000077248, ENSMMUP00000077394, ENSMMUP00000077424, ENSMMUP00000077652, ERVV-2, ENSMMUP00000080139, ENSMMUP00000080152, ENSMMUP00000080632, ENSMMUP00000081183
ENV polyprotein (coat polyprotein), and Retrovirus capsid, C-terminal: SAMD15, ZNF107, C14orf178, ERVMER34-1, MFSD2A, IVNS1ABP, SERPINB10, CCDC7, TEDDM1, ZNF273, envV1, PNMA6F, ERVFRD-1, CCSER2, VWA8, ENSMMUP00000061661, SBK2, ENSMMUP00000061887, ENSMMUP00000062295, ENSMMUP00000063106, ENSMMUP00000063593, AEN, ENSMMUP00000064261, ENSMMUP00000064810, ENSMMUP00000065770, LINC00514, ENSMMUP00000066811, ENSMMUP00000067085, ENSMMUP00000067400, ENSMMUP00000070244, ENSMMUP00000070463, CEACAM20, ENSMMUP00000070597, ENSMMUP00000070828, ENSMMUP00000071230, ENSMMUP00000071260, ENSMMUP00000072019, ENSMMUP00000072449, ENSMMUP00000072867, ENSMMUP00000073847, ENSMMUP00000075116, ENSMMUP00000075362, ENSMMUP00000075493, ENSMMUP00000076173, ENSMMUP00000076261, ENSMMUP00000077248, ENSMMUP00000077394, ENSMMUP00000077424, ENSMMUP00000077652, ERVV-2, ENSMMUP00000080139, ENSMMUP00000080152, ENSMMUP00000080632, ENSMMUP00000081183
ENV polyprotein (coat polyprotein), and ATPase, dynein-related, AAA domain: SAMD15, ZNF107, C14orf178, ERVMER34-1, MFSD2A, IVNS1ABP, SERPINB10, CCDC7, TEDDM1, ZNF273, envV1, ERVFRD-1, CCSER2, VWA8, ENSMMUP00000061661, SBK2, ENSMMUP00000061887, ENSMMUP00000062295, ENSMMUP00000063106, ENSMMUP00000063593, AEN, ENSMMUP00000064261, ENSMMUP00000065770, LINC00514, ENSMMUP00000066811, ENSMMUP00000067085, ENSMMUP00000067400, ENSMMUP00000070244, ENSMMUP00000070463, CEACAM20, ENSMMUP00000070597, ENSMMUP00000070828, ENSMMUP00000071230, ENSMMUP00000071260, ENSMMUP00000072449, ENSMMUP00000072867, ENSMMUP00000075116, ENSMMUP00000075362, ENSMMUP00000075493, ENSMMUP00000076261, ENSMMUP00000077248, ENSMMUP00000077394, ERVV-2, ENSMMUP00000080139, ENSMMUP00000080152, ENSMMUP00000080632, ENSMMUP00000081183
ENV polyprotein (coat polyprotein), and ATPase, dynein-related, AAA domain: SAMD15, ZNF107, C14orf178, ERVMER34-1, MFSD2A, IVNS1ABP, SERPINB10, CCDC7, TEDDM1, ZNF273, envV1, ERVFRD-1, CCSER2, VWA8, ENSMMUP00000061661, SBK2, ENSMMUP00000061887, ENSMMUP00000062295, ENSMMUP00000063106, ENSMMUP00000063593, AEN, ENSMMUP00000064261, ENSMMUP00000065770, LINC00514, ENSMMUP00000066811, ENSMMUP00000067085, ENSMMUP00000070244, ENSMMUP00000070463, CEACAM20, ENSMMUP00000070597, ENSMMUP00000070828, ENSMMUP00000071230, ENSMMUP00000072449, ENSMMUP00000072867, ENSMMUP00000075116, ENSMMUP00000075493, ENSMMUP00000077394, ERVV-2, ENSMMUP00000080139, ENSMMUP00000080152, ENSMMUP00000081183
Mixed, incl. ENV polyprotein (coat polyprotein), and ATPase, dynein-related, AAA domain: SAMD15, ZNF107, C14orf178, ERVMER34-1, MFSD2A, IVNS1ABP, SERPINB10, CCDC7, TEDDM1, ZNF273, envV1, ERVFRD-1, CCSER2, VWA8, ENSMMUP00000061661, SBK2, ENSMMUP00000061887, ENSMMUP00000062295, ENSMMUP00000063106, ENSMMUP00000063593, AEN, ENSMMUP00000064261, LINC00514, ENSMMUP00000066811, ENSMMUP00000070244, ENSMMUP00000070463, CEACAM20, ENSMMUP00000070597, ENSMMUP00000070828, ENSMMUP00000071230, ENSMMUP00000072449, ENSMMUP00000072867, ENSMMUP00000075116, ENSMMUP00000077394, ERVV-2, ENSMMUP00000080152
Mixed, incl. ENV polyprotein (coat polyprotein), and ATPase, dynein-related, AAA domain: SAMD15, ZNF107, C14orf178, ERVMER34-1, MFSD2A, IVNS1ABP, SERPINB10, CCDC7, TEDDM1, ZNF273, envV1, ERVFRD-1, CCSER2, VWA8, ENSMMUP00000061661, SBK2, ENSMMUP00000061887, ENSMMUP00000062295, ENSMMUP00000063593, AEN, ENSMMUP00000064261, LINC00514, ENSMMUP00000066811, ENSMMUP00000070244, ENSMMUP00000070463, CEACAM20, ENSMMUP00000070597, ENSMMUP00000070828, ENSMMUP00000072867, ERVV-2, ENSMMUP00000080152
Mixed, incl. TLV/ENV coat polyprotein, and ATPase, dynein-related, AAA domain: ZNF107, ERVMER34-1, MFSD2A, IVNS1ABP, SERPINB10, CCDC7, ZNF273, envV1, ERVFRD-1, CCSER2, VWA8, AEN, LINC00514, CEACAM20, ERVV-2
Lactose permease-like, and TLV/ENV coat polyprotein: MFSD2A, CCDC7, ZNF273, envV1, ERVFRD-1
Mixed, incl. ATPase, dynein-related, AAA domain, and Serine-rich coiled-coil domain-containing protein: IVNS1ABP, SERPINB10, CCSER2, VWA8, AEN, ERVV-2
ENV polyprotein (coat polyprotein), and Family of unknown function (DUF716): SAMD15, C14orf178, TEDDM1, ENSMMUP00000061661, SBK2, ENSMMUP00000061887, ENSMMUP00000062295, ENSMMUP00000063593, ENSMMUP00000064261, ENSMMUP00000070244, ENSMMUP00000070463, ENSMMUP00000070828, ENSMMUP00000072867, ENSMMUP00000080152
ENV polyprotein (coat polyprotein): ENSMMUP00000061661, ENSMMUP00000063593, ENSMMUP00000070244, ENSMMUP00000070463, ENSMMUP00000080152
Mixed, incl. Family of unknown function (DUF716) , and MAP kinase kinase activity: SAMD15, C14orf178, TEDDM1, SBK2, ENSMMUP00000062295
RNA Polymerase III Transcription Initiation, and RNA polymerase I complex: POLR3K, CD3EAP, RRN3, SNAPC4, POLR3F, POLR3A, MAF1, POU2F1, GTF3C1, GTF3C3, TTL, TWISTNB, ZNRD1, POU2F3, POLR1A, SNAPC3, POLR3GL, POLR1E, POLR3G, TBPL2, POLR3D, POU2F2, BRF1, POLR1C, POLR3H, POLR3B, BRF2, GTF3C2, UBTF, GTF3C4, GTF3C6, BDP1, SNAPC5, POLR3C, POLR3E, SNAPC1, GTF3C5
RNA Polymerase III Transcription Initiation From Type 2 Promoter, and RNA polymerase I complex: POLR3K, CD3EAP, RRN3, POLR3F, POLR3A, MAF1, GTF3C1, GTF3C3, TTL, TWISTNB, ZNRD1, POLR1A, POLR3GL, POLR1E, POLR3G, TBPL2, POLR3D, BRF1, POLR1C, POLR3H, POLR3B, BRF2, GTF3C2, UBTF, GTF3C4, GTF3C6, BDP1, POLR3C, POLR3E, GTF3C5
ENV polyprotein (coat polyprotein): ENSMMUP00000067400, ENSMMUP00000071260, ENSMMUP00000075362, ENSMMUP00000077248, ENSMMUP00000080632
RNA polymerase, and Transcription factor TFIIIB complex: POLR3K, CD3EAP, RRN3, POLR3F, POLR3A, MAF1, TTL, TWISTNB, ZNRD1, POLR1A, POLR3GL, POLR1E, POLR3G, TBPL2, POLR3D, BRF1, POLR1C, POLR3H, POLR3B, BRF2, UBTF, BDP1, POLR3C, POLR3E
Retrovirus capsid, C-terminal: ENSMMUP00000064810, ENSMMUP00000072019, ENSMMUP00000073847, ENSMMUP00000076173, ENSMMUP00000077424, ENSMMUP00000077652
RNA polymerase III complex, and Transcription factor TFIIIB complex: POLR3K, POLR3F, POLR3A, MAF1, POLR3GL, POLR3G, TBPL2, POLR3D, BRF1, POLR3H, POLR3B, BRF2, BDP1, POLR3C, POLR3E
RNA polymerase III complex: POLR3K, POLR3F, POLR3A, POLR3GL, POLR3G, POLR3D, POLR3H, POLR3B, POLR3C, POLR3E
Mixed, incl. Marvel domain, and Alpha-ketoglutarate transmembrane transporter activity: CMTM1, CKLF, SLC25A11, ZNF19, RNF222, TM4SF20, TMBIM4, CMTM3, CMTM2, MYADML2, PDZD4, PRRT4, CMTM7, ZNF391, TEX261, ZNF774, LOC106993074, C20orf204, MOB3C, MARVELD1
Mixed, incl. Marvel domain, and Alpha-ketoglutarate transmembrane transporter activity: CMTM1, CKLF, SLC25A11, RNF222, CMTM3, CMTM2, MYADML2, PDZD4, PRRT4, CMTM7, MOB3C, MARVELD1
Mixed, incl. B-1a B cell differentiation, and Myeloid-associated differentiation marker-like: CMTM1, CMTM2, MYADML2, CMTM7, MOB3C
Mixed, incl. L6 membrane protein, and Bax inhibitor 1-related: ZNF19, TM4SF20, TMBIM4, TEX261, ZNF774, C20orf204
RNA polymerase III complex: POLR3F, POLR3A, POLR3H, POLR3B, POLR3C
Mostly uncharacterized, incl. Cytosolic fatty-acid binding, and Cep85/Cep85L: KIAA0825, C2H3orf22, LOC693803, NXPE1, SREK1IP1, CLPSL1, CREG2, PRSS54, CEP85L, SPDYE4, RNF180, LOC106995677, TEX55, C1orf167, CT62, MAB21L2, LOC714265, PRSS42P, PMP2, C11H12orf56, SMIM23, LOC114675455, C5H4orf51, OR5C1, LOC106996637, FABP12, SHISAL2B, ACBD7, ZNF572, SMIM15
Mostly uncharacterized, incl. Cytosolic fatty-acid binding, and Cep85/Cep85L: LOC693803, NXPE1, SREK1IP1, CREG2, CEP85L, RNF180, LOC106995677, MAB21L2, LOC714265, PMP2, SMIM23, LOC114675455, FABP12, SHISAL2B, ACBD7, ZNF572, SMIM15
Mixed, incl. FMN-binding split barrel, and Serine import into mitochondrion: LOC693803, SREK1IP1, CREG2, LOC106995677, LOC714265, PMP2, LOC114675455, ACBD7, ZNF572, SMIM15
Mixed, incl. FMN-binding split barrel, and Serine import into mitochondrion: SREK1IP1, CREG2, LOC114675455, ZNF572, SMIM15
Mostly uncharacterized, incl. Colipase, and Aspartate-rich protein 1-like: KIAA0825, C2H3orf22, CLPSL1, PRSS54, SPDYE4, TEX55, C1orf167, CT62, PRSS42P, C11H12orf56, C5H4orf51, OR5C1, LOC106996637
Mixed, incl. Cytoplasmic dynein complex, and Trypsin-like serine protease: KIAA0825, PRSS54, TEX55, C1orf167, PRSS42P, OR5C1
Mixed, incl. Colipase, and Aspartate-rich protein 1-like: C2H3orf22, CLPSL1, SPDYE4, C11H12orf56, C5H4orf51, LOC106996637
Mixed, incl. Intracellular cGMP-activated cation channel activity, and tRNA-guanine transglycosylation: TTC7A, DIPK1A, UNC45A, QPCTL, TRPT1, NUDT22, QTRT1, C1H1orf174, EFR3B, TMED6, CCDC172, BZW2, C15H9orf64, ABCC13, SMCO2, BZW1, OSTM1, FAM3A, MTUS1, RCAN3, SNX10, SH3BGRL, FAM136A, SMPDL3B, PPFIBP1, ST18, ANKRD17, C9H10orf53, QTRT2, SLC25A32, ENSMMUP00000061868, ENSMMUP00000062045, TRABD, TTC7B, ENSMMUP00000064586, NIF3L1, CLCN7, LOC702859, ANKRD16, ENSMMUP00000067935, PCMTD1, C1H1orf50, PCMTD2, ENSMMUP00000070537, TMEM150A, PLEKHM1, ERFE, ENSMMUP00000072537, FAM126A, ENSMMUP00000074978, ENSMMUP00000075359, ENSMMUP00000075844, ENSMMUP00000075872, FAM126B, DIPK1B, OR51V1, WDYHV1, ENSMMUP00000080580
Mostly uncharacterized, incl. tRNA-guanine transglycosylation, and protein-L-isoaspartate (D-aspartate) O-methyltransferase activity: TTC7A, DIPK1A, UNC45A, QPCTL, TRPT1, NUDT22, QTRT1, C1H1orf174, EFR3B, TMED6, CCDC172, BZW2, C15H9orf64, ABCC13, SMCO2, BZW1, OSTM1, FAM3A, MTUS1, RCAN3, SNX10, SH3BGRL, FAM136A, SMPDL3B, PPFIBP1, ST18, ANKRD17, C9H10orf53, QTRT2, SLC25A32, TRABD, TTC7B, ENSMMUP00000064586, NIF3L1, CLCN7, LOC702859, ANKRD16, PCMTD1, C1H1orf50, PCMTD2, ENSMMUP00000070537, TMEM150A, PLEKHM1, ERFE, ENSMMUP00000072537, FAM126A, ENSMMUP00000074978, ENSMMUP00000075359, ENSMMUP00000075844, FAM126B, DIPK1B, OR51V1, WDYHV1
Mostly uncharacterized, incl. tRNA-guanine transglycosylation, and protein-L-isoaspartate (D-aspartate) O-methyltransferase activity: TTC7A, DIPK1A, UNC45A, QPCTL, TRPT1, NUDT22, QTRT1, C1H1orf174, EFR3B, TMED6, CCDC172, BZW2, C15H9orf64, ABCC13, SMCO2, BZW1, OSTM1, FAM3A, MTUS1, RCAN3, SNX10, SH3BGRL, FAM136A, SMPDL3B, PPFIBP1, ST18, ANKRD17, C9H10orf53, QTRT2, SLC25A32, TRABD, TTC7B, NIF3L1, CLCN7, LOC702859, ANKRD16, PCMTD1, C1H1orf50, PCMTD2, TMEM150A, PLEKHM1, ERFE, FAM126A, ENSMMUP00000075844, FAM126B, DIPK1B, OR51V1, WDYHV1
Mostly uncharacterized, incl. tRNA-guanine transglycosylation, and protein-L-isoaspartate (D-aspartate) O-methyltransferase activity: TTC7A, QPCTL, TRPT1, NUDT22, QTRT1, EFR3B, TMED6, CCDC172, C15H9orf64, ABCC13, OSTM1, MTUS1, RCAN3, SNX10, SH3BGRL, PPFIBP1, ST18, ANKRD17, C9H10orf53, QTRT2, SLC25A32, TRABD, TTC7B, CLCN7, ANKRD16, PCMTD1, PCMTD2, TMEM150A, PLEKHM1, FAM126A, ENSMMUP00000075844, FAM126B, OR51V1, WDYHV1
Mostly uncharacterized, incl. tRNA-guanine transglycosylation, and Hyccin: TTC7A, QPCTL, TRPT1, NUDT22, QTRT1, EFR3B, TMED6, C15H9orf64, ABCC13, OSTM1, MTUS1, RCAN3, SNX10, SH3BGRL, PPFIBP1, ANKRD17, QTRT2, TRABD, TTC7B, CLCN7, PCMTD1, TMEM150A, PLEKHM1, FAM126A, FAM126B, WDYHV1
Mixed, incl. tRNA-guanine transglycosylation, and Transepithelial chloride transport: QPCTL, TRPT1, NUDT22, QTRT1, TMED6, C15H9orf64, OSTM1, MTUS1, SNX10, ANKRD17, QTRT2, TRABD, CLCN7, PCMTD1, PLEKHM1, WDYHV1
